MapMan bin: Nucleotide metabolism > pyrimidines > catabolism > 5'-nucleotidase
Species: Actinidia chinensis
Database: MapMan bin assignment (PLAZA 5.0)
Identifier: 6.2.4.1
Parent bin: Nucleotide metabolism > pyrimidines > catabolism

Genes assigned to this bin (1):
- Actinidia34736
